Chromatin organisation > post-translational histone modification > histone acetylation > NuA4 histone acetyltransferase complex > Piccolo module > component EAF6
Gossypium hirsutum, MapMan bin assignment (PLAZA 5.0)

Identifier: 12.3.1.1.1.2
Parent bin: Chromatin organisation > post-translational histone modification > histone acetylation > NuA4 histone acetyltransferase complex > Piccolo module

Genes assigned to this bin (7):
- Gohir.A02G039300
- Gohir.A07G212800
- Gohir.A08G190000
- Gohir.D02G045400
- Gohir.D03G080833
- Gohir.D07G218900
- Gohir.D08G208500
